# Propanoate metabolism - Mesorhizobium erdmanii
KEGG pathway merd00640
Organism: Mesorhizobium erdmanii (Prokaryotes > Bacteria > Alphaproteobacteria > Mesorhizobium)
Derived from the reference map by orthology, which does not show that the pathway is active here.
Class: Metabolism > Carbohydrate metabolism

Propanoyl-CoA metabolism, propanoyl-CoA => succinyl-CoA (module M00741, complete in this genome)
Step 1: Propanoyl-CoA => (S)-Methylmalonyl-CoA. ATP + Propanoyl-CoA + HCO3- <=> ADP + Orthophosphate + (S)-Methylmalonyl-CoA (R01859, EC 6.4.1.3). Catalysed by propionyl-CoA carboxylase alpha subunit: EB233_18465; propionyl-CoA carboxylase beta subunit: EB233_20250.
Step 2: (S)-Methylmalonyl-CoA <=> (R)-Methylmalonyl-CoA. (R)-Methylmalonyl-CoA <=> (S)-Methylmalonyl-CoA (R02765, EC 5.1.99.1). Catalysed by methylmalonyl-CoA/ethylmalonyl-CoA epimerase: mce (EB233_16895).
Step 3: (R)-Methylmalonyl-CoA <=> Succinyl-CoA (R00833, EC 5.4.99.2). Catalysed by methylmalonyl-CoA mutase: EB233_24530, EB233_24535.

Further reactions
- Propenoyl-CoA <=> 3-Hydroxypropionyl-CoA. 3-Hydroxypropionyl-CoA <=> Propenoyl-CoA + H2O (R03045, EC 4.2.1.17). Catalysed by enoyl-CoA hydratase: EB233_32190; 3-hydroxyacyl-CoA dehydrogenase / enoyl-CoA hydratase / 3-hydroxybutyryl-CoA epimerase: EB233_32020.
- 3-Oxopropanoate => Acetyl-CoA. 3-Oxopropanoate + CoA + NAD+ <=> Acetyl-CoA + CO2 + NADH + H+ (R00705, EC 1.2.1.18, 1.2.1.27). Catalysed by malonate-semialdehyde dehydrogenase (acetylating) / methylmalonate-semialdehyde dehydrogenase: mmsA (EB233_06245).
- 3-Oxopropanoate => Acetyl-CoA. 3-Oxopropanoate + CoA + NADP+ <=> Acetyl-CoA + CO2 + NADPH + H+ (R00706, EC 1.2.1.18). Catalysed by malonate-semialdehyde dehydrogenase (acetylating) / methylmalonate-semialdehyde dehydrogenase: mmsA.
- Propanoyl-CoA <=> Propionyladenylate. Propionyladenylate + CoA <=> AMP + Propanoyl-CoA (R00926, EC 6.2.1.1, 6.2.1.17). Catalysed by acetyl-CoA synthetase: acs (EB233_05970), EB233_14205; propionyl-CoA synthetase: EB233_01255.
- Propionyladenylate <=> Propanoate. ATP + Propanoate <=> Diphosphate + Propionyladenylate (R01354, EC 6.2.1.1, 6.2.1.17). Catalysed by acetyl-CoA synthetase: acs, EB233_14205; propionyl-CoA synthetase: EB233_01255.
- Thiamin diphosphate + 2-Oxobutanoate => 2-(alpha-Hydroxypropyl)thiamine diphosphate. 2-Oxobutanoate + Thiamin diphosphate <=> 2-(alpha-Hydroxypropyl)thiamine diphosphate + CO2 (R10996, EC 1.2.4.4). Catalysed by 2-oxoisovalerate dehydrogenase E1 component subunit alpha: EB233_04435; 2-oxoisovalerate dehydrogenase E1 component subunit beta: EB233_04440; 2-oxoisovalerate dehydrogenase E1 component: EB233_02625.
- 2-(alpha-Hydroxypropyl)thiamine diphosphate + Enzyme N6-(lipoyl)lysine <=> Enzyme N6-(S-propyldihydrolipoyl)lysine + Thiamin diphosphate (R10997, EC 1.2.4.4). Catalysed by 2-oxoisovalerate dehydrogenase E1 component subunit alpha: EB233_04435; 2-oxoisovalerate dehydrogenase E1 component subunit beta: EB233_04440; 2-oxoisovalerate dehydrogenase E1 component: EB233_02625.
- Enzyme N6-(S-propyldihydrolipoyl)lysine => Enzyme N6-(dihydrolipoyl)lysine + Propanoyl-CoA. Propanoyl-CoA + Enzyme N6-(dihydrolipoyl)lysine <=> CoA + Enzyme N6-(S-propyldihydrolipoyl)lysine (R10998, EC 2.3.1.168). Catalysed by 2-oxoisovalerate dehydrogenase E2 component (dihydrolipoyl transacylase): EB233_04445.
- Enzyme N6-(dihydrolipoyl)lysine => Enzyme N6-(lipoyl)lysine. Enzyme N6-(dihydrolipoyl)lysine + NAD+ <=> Enzyme N6-(lipoyl)lysine + NADH + H+ (R07618, EC 1.8.1.4). Catalysed by dihydrolipoyl dehydrogenase: lpdA (EB233_20095), lpdA (EB233_04455), EB233_05150.
- Propanoate <=> Propanoyl-CoA. Acetyl-CoA + Propanoate <=> Acetate + Propanoyl-CoA (R00928, EC 2.8.3.1). Catalysed by propionate CoA-transferase: EB233_10035.
- Propanoate <=> Propanoyl phosphate. ATP + Propanoate <=> ADP + Propanoyl phosphate (R01353, EC 2.7.2.1). Catalysed by acetate kinase: EB233_08695.
- Propenoyl-CoA => Propanoyl-CoA. Propanoyl-CoA + NADP+ <=> Propenoyl-CoA + NADPH + H+ (R00919, EC 1.3.1.-). Catalysed by acrylyl-CoA reductase (NADPH): EB233_09355.
- 3-Oxopropanoate <=> beta-Alanine. L-Alanine + 3-Oxopropanoate <=> Pyruvate + beta-Alanine (R00907, EC 2.6.1.18). Catalysed by beta-alanine--pyruvate transaminase: EB233_15735.
- beta-Alanine <=> 3-Oxopropanoate. beta-Alanine + 2-Oxoglutarate <=> 3-Oxopropanoate + L-Glutamate (R00908, EC 2.6.1.19). Catalysed by 4-aminobutyrate aminotransferase: EB233_00220.
- Acetyl-CoA => Malonyl-CoA. ATP + Acetyl-CoA + HCO3- <=> ADP + Orthophosphate + Malonyl-CoA (R00742, EC 6.4.1.2). Catalysed by acetyl-CoA carboxylase, biotin carboxylase subunit: accC (EB233_20815); acetyl-CoA carboxylase carboxyl transferase subunit alpha: EB233_07765; acetyl-CoA carboxylase carboxyl transferase subunit beta: EB233_02130; acetyl-CoA carboxylase biotin carboxyl carrier protein: EB233_20810.
- (S)-Methylmalonate semialdehyde => Propanoyl-CoA. (S)-Methylmalonate semialdehyde + CoA + NAD+ <=> Propanoyl-CoA + CO2 + NADH + H+ (R00935, EC 1.2.1.27). Catalysed by malonate-semialdehyde dehydrogenase (acetylating) / methylmalonate-semialdehyde dehydrogenase: mmsA.
- Succinate <=> Succinyl-CoA. ATP + Succinate + CoA <=> ADP + Orthophosphate + Succinyl-CoA (R00405, EC 6.2.1.5). Catalysed by succinyl-CoA synthetase alpha subunit: sucD (EB233_05120); succinyl-CoA synthetase beta subunit: EB233_05105.
- (S)-Lactate <=> Lactoyl-CoA. Lactoyl-CoA + Propanoate <=> (S)-Lactate + Propanoyl-CoA (R01449, EC 2.8.3.1). Catalysed by propionate CoA-transferase: EB233_10035.

Modules complete in this genome
- Propanoyl-CoA metabolism, propanoyl-CoA => succinyl-CoA (M00741)
